A KEGG organism pathway
Organism: Pseudomonas syringae pv. tomato DC3000 (Prokaryotes > Bacteria > other Gammaproteobacteria > Pseudomonas)
Derived from the reference map by orthology, which does not show that the pathway is active here.

[Reactions]
  3-Hydroxyanthranilate => Cinnavalininate. 2 3-Hydroxyanthranilate + 4 Oxygen <=> Cinnavalininate + 2 Superoxide + 2 Hydrogen peroxide + 2 H+ (R02670, EC 1.11.1.21, 1.11.1.6). Catalysed by catalase: katB (PSPTO_3582), katE (PSPTO_5263); catalase-peroxidase: katG (PSPTO_4530).
  Indole-3-acetaldehyde => Indole-3-acetate. Indole-3-acetaldehyde + NAD+ + H2O <=> Indole-3-acetate + NADH + H+ (R02678, EC 1.2.1.3). Catalysed by aldehyde dehydrogenase (NAD+): PSPTO_1881, PSPTO_3644.
  (Indol-3-yl)acetamide => Indole-3-acetate. (Indol-3-yl)acetamide + H2O <=> Indole-3-acetate + Ammonia (R03096, EC 3.5.1.4). Catalysed by amidase: amdA (PSPTO_2421), PSPTO_2569, PSPTO_4526.
  3-Indoleacetonitrile => Indole-3-acetate. 3-Indoleacetonitrile + 2 H2O <=> Indole-3-acetate + Ammonia (R03093, EC 3.5.5.1). Catalysed by nitrilase: PSPTO_0189.
  3-Hydroxykynurenamine => 4,8-Dihydroxyquinoline. 3-Hydroxykynurenamine + Oxygen <=> 4,8-Dihydroxyquinoline + Ammonia + Hydrogen peroxide (R04907, EC 1.4.3.4). Catalysed by monoamine oxidase: PSPTO_3007, PSPTO_5074.
  2-Oxoadipate => Glutaryl-CoA. 2-Oxoadipate + CoA + NAD+ <=> Glutaryl-CoA + CO2 + NADH + H+ (R01933, EC 1.2.1.-). Catalysed by dihydrolipoyl dehydrogenase: lpdA (PSPTO_2201); 2-oxoglutarate dehydrogenase E2 component (dihydrolipoamide succinyltransferase): sucB (PSPTO_2200).
  Glutaryl-CoA => Crotonoyl-CoA. Glutaryl-CoA + Electron-transferring flavoprotein <=> Crotonoyl-CoA + Reduced electron-transferring flavoprotein + CO2 (R02488, EC 1.3.8.6). Catalysed by glutaryl-CoA dehydrogenase: PSPTO_5461.
  Crotonoyl-CoA => (S)-3-Hydroxybutanoyl-CoA. (S)-3-Hydroxybutanoyl-CoA <=> Crotonoyl-CoA + H2O (R03026, EC 4.2.1.17). Catalysed by enoyl-CoA hydratase: PSPTO_3163; 3-hydroxyacyl-CoA dehydrogenase / enoyl-CoA hydratase / 3-hydroxybutyryl-CoA epimerase / enoyl-CoA isomerase: fadB (PSPTO_3517).
  (S)-3-Hydroxybutanoyl-CoA => Acetoacetyl-CoA. (S)-3-Hydroxybutanoyl-CoA + NAD+ <=> Acetoacetyl-CoA + NADH + H+ (R01975, EC 1.1.1.35). Catalysed by 3-hydroxyacyl-CoA dehydrogenase / enoyl-CoA hydratase / 3-hydroxybutyryl-CoA epimerase / enoyl-CoA isomerase: fadB.
  Acetoacetyl-CoA => Acetyl-CoA. 2 Acetyl-CoA <=> CoA + Acetoacetyl-CoA (R00238, EC 2.3.1.9). Catalysed by acetyl-CoA C-acetyltransferase: PSPTO_0744, phbA-1 (PSPTO_0957), PSPTO_2940, phbA-2 (PSPTO_3164).
  5-Hydroxykynurenamine => 4,6-Dihydroxyquinoline. 5-Hydroxykynurenamine + H2O + Oxygen <=> 4,6-Dihydroxyquinoline + Ammonia + Hydrogen peroxide + H2O (R04908, EC 1.4.3.4). Catalysed by monoamine oxidase: PSPTO_3007, PSPTO_5074.
  Serotonin => 5-Hydroxyindoleacetaldehyde. Serotonin + H2O + Oxygen <=> 5-Hydroxyindoleacetaldehyde + Ammonia + Hydrogen peroxide (R02908, EC 1.4.3.4). Catalysed by monoamine oxidase: PSPTO_3007, PSPTO_5074.
  5-Hydroxyindoleacetaldehyde => 5-Hydroxyindoleacetate. 5-Hydroxyindoleacetaldehyde + NAD+ + H2O <=> 5-Hydroxyindoleacetate + H+ + NADH (R04903, EC 1.2.1.3). Catalysed by aldehyde dehydrogenase (NAD+): PSPTO_1881, PSPTO_3644.
  Tryptamine => Indole-3-acetaldehyde. Tryptamine + H2O + Oxygen <=> Indole-3-acetaldehyde + Ammonia + Hydrogen peroxide (R02173, EC 1.4.3.4). Catalysed by monoamine oxidase: PSPTO_3007, PSPTO_5074.

[Compounds on the reference map, across all species]
Acetyl-CoA; L-Tryptophan; Anthranilate; 2-Oxoadipate; L-Kynurenine; Indolepyruvate; Acetoacetyl-CoA; Tryptamine; Indole; Glutaryl-CoA; 3-Hydroxyanthranilate; Indole-3-acetaldehyde; 5-Hydroxy-L-tryptophan; Serotonin; Crotonoyl-CoA; Indole-3-acetate; Indole-3-ethanol; N-Acetylserotonin; 7,8-Dihydroxykynurenate; (S)-3-Hydroxybutanoyl-CoA; 7,8-Dihydro-7,8-dihydroxykynurenate; 4-(2-Aminophenyl)-2,4-dioxobutanoate; Melatonin; 4-Hydroxy-2-quinolinecarboxylic acid; 2-Aminophenol; 2-Aminophenoxazin-3-one; N-Acetylisatin; 2-Aminomuconate; N-Acetylindoxyl; Xanthurenic acid; (Indol-3-yl)acetamide; L-Formylkynurenine; 2,3-Dihydroxyindole; Indole-3-acetaldehyde oxime; 3-Indoleacetonitrile; 3-Hydroxy-L-kynurenine; (Indol-3-yl)glycolaldehyde; gamma-Oxalocrotonate; 2-Formylaminobenzaldehyde; Quinolinate; 2-Aminomuconate semialdehyde; 2-Amino-3-carboxymuconate semialdehyde; 5-Hydroxyindoleacetaldehyde; 5-Hydroxyindoleacetate; 3-Hydroxykynurenamine; 4,8-Dihydroxyquinoline; 5-Hydroxykynurenamine; 4,6-Dihydroxyquinoline; Cinnavalininate; 5-(3'-Carboxy-3'-oxopropenyl)-4,6-dihydroxypicolinate; Formyl-N-acetyl-5-methoxykynurenamine; 6-Hydroxymelatonin; 3-Methylindolepyruvate; 4-(2-Amino-3-hydroxyphenyl)-2,4-dioxobutanoate; 5-Hydroxyindolepyruvate; Formyl-5-hydroxykynurenamine; 5-Hydroxy-N-formylkynurenine; 5-Hydroxykynurenine; 4-(2-Amino-5-hydroxyphenyl)-2,4-dioxobutanoate; Formylanthranilate; 5-(2'-Formylethyl)-4,6-dihydroxypicolinate; 5-(2'-Carboxyethyl)-4,6-dihydroxypicolinate; 5-(3'-Carboxy-3'-oxopropyl)-4,6-dihydroxypicolinate; Indoxyl; 5-Methoxytryptamine; 5-Methoxyindoleacetate; 6-Hydroxykynurenate; 8-Methoxykynurenate; 3-Methoxyanthranilate; 5-Hydroxyindoleacetylglycine; 3-Methyldioxyindole; 2-Formaminobenzoylacetate; Glucobrassicin; N-Methylserotonin; N-Methyltryptamine; Skatole; Picolinic acid; Indolylmethylthiohydroximate; Indolylmethyl-desulfoglucosinolate; S-(Indolylmethylthiohydroximoyl)-L-cysteine; N-Hydroxyl-tryptamine; (R)-(Indol-3-yl)lactate; 2-Oxoindole-3-acetate

This pathway is Tryptophan metabolism - Pseudomonas syringae pv. tomato DC3000.
KEGG pathway pst00380
Class: Metabolism > Amino acid metabolism

[Related pathways]
  Glycolysis / Gluconeogenesis; Benzoate degradation; Phenylalanine, tyrosine and tryptophan biosynthesis; Aminobenzoate degradation; Nicotinate and nicotinamide metabolism
